Organism: Chenopodium quinoa
Source: MapMan bin assignment (MapMan store resource 546)

Genes assigned to this bin (2):
- aur62029612-ra
- aur62034825-ra

MapMan bin: Nucleotide metabolism > deoxynucleotides > catabolism > dCMP deaminase
Identifier: 6.3.3.1
Parent bin: Nucleotide metabolism > deoxynucleotides > catabolism
